Organism: Simiduia agarivorans SA1 = DSM 21679. Proteins placed by automatic annotation (unreviewed entries).

Sub-pathway: FAD from FMN
Step 1 of 1: FAD synthase (EC 2.7.7.2); riboflavin kinase (EC 2.7.1.26). Genes: M5M_08685 (K4KIS1)
  FMN + ATP + H(+) = FAD + diphosphate [RHEA:17237]
  riboflavin + ATP = FMN + ADP + H(+) [RHEA:14357]

Pathway: FAD biosynthesis (cofactor biosynthesis) in Simiduia agarivorans SA1 = DSM 21679.
